EMBL GEMs Halioglobus pacificus RR3 57: Transport, extracellular
Organism: Halioglobus pacificus RR3 57
17 reactions and 13 genes.
The model file names no subsystems; reactions are grouped by the subsystem or pathway that their identifiers have in BiGG, VMH, KEGG or MetaCyc, so a group may be only a fragment of its pathway.

1. Acetaldehyde reversible transport (ACALDt)
   Acetaldehyde [extracellular space] ⇌ Acetaldehyde [cytosol]
   Genes: none (spontaneous)

2. Alanine-Sodium symporter (ALAt4)
   L-Alanine [extracellular space] + Sodium [extracellular space] → L-Alanine [cytosol] + Sodium [cytosol]
   Genes: WP_076001419.1

3. Choline transport via proton symport (CHLt2)
   Choline [extracellular space] + H+ [extracellular space] ⇌ Choline [cytosol] + H+ [cytosol]
   Genes: WP_075999508.1

4. CO2 transporter via diffusion (CO2t)
   CO2 [extracellular space] ⇌ CO2 [cytosol]
   Genes: none (spontaneous)

5. D lactate transport via proton symport (D_LACt2)
   H+ [extracellular space] + D-Lactate [extracellular space] ⇌ H+ [cytosol] + D-Lactate [cytosol]

6. Ethanolamine transport via diffusion  extracellular (ETHAt)
   Ethanolamine [extracellular space] ⇌ Ethanolamine [cytosol]

7. Guanine transport (GUAt)
   Guanine [extracellular space] ⇌ Guanine [cytosol]

8. H2O transport via diffusion (H2Ot)
   H2O [extracellular space] ⇌ H2O [cytosol]
   Genes: WP_075998648.1 (can also be spontaneous)

9. H2St
   Hydrogen sulfide [extracellular space] ⇌ Hydrogen sulfide [cytosol]
   Genes: none (spontaneous)

10. Hypoxanthine transport (HYXNt)
   Hypoxanthine [extracellular space] ⇌ Hypoxanthine [cytosol]

11. Potassium reversible transport  via proton symport (Kt2r)
   H+ [extracellular space] + Potassium [extracellular space] → H+ [cytosol] + Potassium [cytosol]
   Genes: WP_075999726.1 or WP_084179404.1

12. Sodium proton antiporter  HNA is 11 (NAt3_1)
   Sodium [cytosol] + H+ [extracellular space] → H+ [cytosol] + Sodium [extracellular space]
   Genes: WP_076000106.1 or WP_076002210.1 or WP_084179547.1

13. Sodium proton antiporter (H:NA is 1.5) (NAt3_15)
   2 Sodium [cytosol] + 3 H+ [extracellular space] → 3 H+ [cytosol] + 2 Sodium [extracellular space]
   Genes: WP_076001311.1

14. Ammonia reversible transport (NH4t)
   Ammonium [extracellular space] ⇌ Ammonium [cytosol]
   Genes: WP_076000230.1 (can also be spontaneous)

15. O2 transport  diffusion (O2t)
   O2 [extracellular space] ⇌ O2 [cytosol]
   Genes: none (spontaneous)

16. Phosphate reversible transport via symport (PIt2r)
   H+ [extracellular space] + Phosphate [extracellular space] ⇌ H+ [cytosol] + Phosphate [cytosol]
   Genes: WP_075998880.1 or WP_075999691.1

17. Spermidine transport out via proton antiport (SPMDt3)
   Spermidine [cytosol] + H+ [extracellular space] → H+ [cytosol] + Spermidine [extracellular space]
   Genes: WP_075999983.1